Fatty acid biosynthesis in Collinsella acetigenes

Class: Lipid metabolism. Proteins placed by automatic annotation (unreviewed entries).

Member: beta-ketoacyl-[acyl-carrier-protein] synthase III (EC 2.3.1.180). Genes: fabH (HF320_00365, A0A7X9YI92)
  malonyl-[ACP] + acetyl-CoA + H(+) = 3-oxobutanoyl-[ACP] + CO2 + CoA [RHEA:12080]
Member: 3-oxoacyl-[acyl-carrier-protein] reductase (EC 1.1.1.100). Genes: fabG (HF320_00380, A0A7X9YHI2)
  a (3R)-hydroxyacyl-[ACP] + NADP(+) = a 3-oxoacyl-[ACP] + NADPH + H(+) [RHEA:17397]
Member: beta-ketoacyl-[acyl-carrier-protein] synthase I (EC 2.3.1.41); beta-ketoacyl-[acyl-carrier-protein] synthase II (EC 2.3.1.179). Genes: fabF (HF320_00385, A0A7X9YI33)
  a fatty acyl-[ACP] + malonyl-[ACP] + H(+) = a 3-oxoacyl-[ACP] + holo-[ACP] + CO2 [RHEA:22836]
  (9Z)-hexadecenoyl-[ACP] + malonyl-[ACP] + H(+) = 3-oxo-(11Z)-octadecenoyl-[ACP] + holo-[ACP] + CO2 [RHEA:55040]
Other members. Genes: acpP (HF320_00340, A0A7X9UA79), accB (HF320_00345, A0A7X9UAW9), acpP (HF320_04140, A0A7X9YI50)
